molybdenum cofactor biosynthesis in Flavobacterium frigidarium
Subsystem of Flavobacterium_frigidarium_S12_bc09__testmultiplegenomes.RAST.fbamodel (TheMEMOLab/SalmonMicrobialGenomeAtlas_SMGA), a genome-scale metabolic model of Flavobacterium frigidarium. It holds 6 reactions and 6 genes.
The model file names no subsystems; reactions are grouped by the subsystem or pathway that their identifiers have in BiGG, VMH, KEGG or MetaCyc, so a group may be only a fragment of its pathway.

reaction | equation | compartment | EC | gene rule | PMID
rxn21729_c0: adenylyltransferase and sulfurtransferase MOCS3 | PPi + Carboxyadenylated-MPT-synthases → ATP + MPT Synthases | cytosol_0 | 2.7.7.80 | Flavobacterium_frigidarium_S12_bc09__testmultiplegenomes.RAST.CDS.2245 | -
rxn24830_c0: thiocarboxylated molybdopterin synthase cyclic pyranopterin monophosphate sulfurtransferase | Molybdopterin + 2 MPT Synthases → H2O + 8-amino-2,12,12-trihydroxy-4,4a,5a,6,9,10,11,11a,12,12a-decahydro-[1,3,2]dioxaphosphinino[4',5':5,6]pyrano[3,2-g]pteridine 2-oxide + 2 Thiocarboxylated-MPT-synthases | cytosol_0 | 2.8.1.12 | Flavobacterium_frigidarium_S12_bc09__testmultiplegenomes.RAST.CDS.2244 | -
rxn45996_c0 | H2O + (8S)-3',8-cyclo-7,8-dihydroguanosine 5'-triphosphate ⇌ PPi + 8-amino-2,12,12-trihydroxy-4,4a,5a,6,9,10,11,11a,12,12a-decahydro-[1,3,2]dioxaphosphinino[4',5':5,6]pyrano[3,2-g]pteridine 2-oxide | cytosol_0 | 4.6.1.17 | Flavobacterium_frigidarium_S12_bc09__testmultiplegenomes.RAST.CDS.2243 or Flavobacterium_frigidarium_S12_bc09__testmultiplegenomes.RAST.CDS.2242 | -
rxn45425_c0 | S-Adenosyl-L-methionine + GTP + A(H2) ⇌ L-Methionine + H+ + 5'-Deoxyadenosine + an oxidized electron carrier + (8S)-3',8-cyclo-7,8-dihydroguanosine 5'-triphosphate | cytosol_0 | 4.1.99.22 | Flavobacterium_frigidarium_S12_bc09__testmultiplegenomes.RAST.CDS.2241 | -
rxn16574_c0: ATP:molybdopterin adenylyltransferase | ATP + Molybdopterin ⇌ PPi + 5'-O-{[({[(5aR,8R,9aR)-2-amino-4-oxo-6-sulfanyl-7-sulfido-3,5,5a,8,9a,10-hexahydro-4H-pyrano[3,2-g]pteridin-8-yl]methoxy}phosphinato)oxy]phosphinato}adenosine | cytosol_0 | 2.7.7.75 | Flavobacterium_frigidarium_S12_bc09__testmultiplegenomes.RAST.CDS.2242 or Flavobacterium_frigidarium_S12_bc09__testmultiplegenomes.RAST.CDS.2243 | -
rxn16583_c0: adenylyl molybdopterin molybdate molybdate transferase AMP forming | H+ + Molybdate + 5'-O-{[({[(5aR,8R,9aR)-2-amino-4-oxo-6-sulfanyl-7-sulfido-3,5,5a,8,9a,10-hexahydro-4H-pyrano[3,2-g]pteridin-8-yl]methoxy}phosphinato)oxy]phosphinato}adenosine → H2O + AMP + Mo-molybdopterin | cytosol_0 | 2.10.1.1 | Flavobacterium_frigidarium_S12_bc09__testmultiplegenomes.RAST.CDS.2250 | -

Genes: Flavobacterium_frigidarium_S12_bc09__testmultiplegenomes.RAST.CDS.2245, Flavobacterium_frigidarium_S12_bc09__testmultiplegenomes.RAST.CDS.2241, Flavobacterium_frigidarium_S12_bc09__testmultiplegenomes.RAST.CDS.2243, Flavobacterium_frigidarium_S12_bc09__testmultiplegenomes.RAST.CDS.2242, Flavobacterium_frigidarium_S12_bc09__testmultiplegenomes.RAST.CDS.2250, Flavobacterium_frigidarium_S12_bc09__testmultiplegenomes.RAST.CDS.2244